Propanoate degradation in Pseudorhodoferax soli

Class: Organic acid metabolism. Proteins placed by automatic annotation (unreviewed entries).

Member: aconitate hydratase (EC 4.2.1.3); 2-methylisocitrate dehydratase (EC 4.2.1.99). Genes: DES41_102201 (A0A368Y6Q0)
  citrate = D-threo-isocitrate [RHEA:10336]
  (2S,3R)-3-hydroxybutane-1,2,3-tricarboxylate = 2-methyl-cis-aconitate + H2O [RHEA:17941]
